One subsystem of Gut microbiome atlas model msp_1819, a genome-scale metabolic model of unclassified Lachnospiraceae (metagenomic species pangenome msp_1819): 4 reactions.
The model file names no subsystems; reactions are grouped by the subsystem or pathway that their identifiers have in BiGG, VMH, KEGG or MetaCyc, so a group may be only a fragment of its pathway.

1. Isocitrate:NADP+ oxidoreductase (decarboxylating), EC 1.1.1.42
   NADP + Isocitrate => NADPH + CO2 + 2-Oxoglutarate  (cytosol)

2. glutathione hydralase (periplasmic), EC 2.3.2.2, 3.4.11.4
   H2O + GSH <=> L-Glutamate + Cys-Gly  (cytosol)

3. membrane alanyl aminopeptidase, EC 3.4.11.2, 3.4.11.1, 3.4.11.23, 3.4.13.3
   H2O + Cys-Gly <=> Glycine + L-Cysteine  (cytosol)

4. S-adenosylmethioninamine:cadaverine 3-aminopropyltransferase, EC 2.5.1.16
   S-Adenosylmethioninamine + Cadaverine => H+ + 5-Methylthioadenosine + Aminopropylcadaverine  (cytosol)

Subsystem: Glutathione metabolism